Peptidoglycan recycling in Paenirhodobacter hankyongi

Class: Cell wall biogenesis. Proteins placed by automatic annotation (unreviewed entries).

Member: anhydro-N-acetylmuramic acid kinase (EC 2.7.1.170). Genes: anmK (DYS74_13305, A0A421BLJ1)
  1,6-anhydro-N-acetyl-beta-muramate + ATP + H2O = N-acetyl-D-muramate 6-phosphate + ADP + H(+) [RHEA:24952]
